L-proline degradation into L-glutamate in Aggregatibacter segnis ATCC 33393

Class: Amino-acid degradation. Proteins placed by automatic annotation (unreviewed entries).

Sub-pathway: L-glutamate from L-proline
Step 2 of 2: L-glutamate gamma-semialdehyde dehydrogenase (EC 1.2.1.88); proline dehydrogenase (EC 1.5.5.2). Genes: putA (HMPREF9064_0495, E6KWF1)
  L-glutamate 5-semialdehyde + NAD(+) + H2O = L-glutamate + NADH + 2 H(+) [RHEA:30235]
  L-proline + a quinone = (S)-1-pyrroline-5-carboxylate + a quinol + H(+) [RHEA:23784]
